Organism: Ceratophyllum demersum
Source: MapMan bin assignment (PLAZA 5.0)

Genes assigned to this bin (5):
CDE09G0998, CDE09G1057, CDE02G0300, CDE02G3707, CDE06G1443

MapMan bin: Phytohormone action > brassinosteroid > perception and signal transduction > receptor complex > receptor kinase inhibitor (BKI)
Identifier: 11.3.2.1.3
Parent bin: Phytohormone action > brassinosteroid > perception and signal transduction > receptor complex
